Carbohydrate-active enzymes of one genome, by CAZy family (JGI protein ids).
Glycoside Hydrolases (GH) in 336 proteins; GlycosylTransferases (GT) in 91 proteins; Polysaccharide Lyases (PL) in 26 proteins; Carbohydrate Esterases (CE) in 63 proteins; Auxiliary Activitys (AA) in 162 proteins; Carbohydrate-Binding Modules (CBM) in 218 proteins

GH1
  1440868
  1521694
  731755
GH2
  1427871
  1368780
GH3
  382865
  1372333
  1249387
  1109256
  1176505
  1527361
  1296503
  1389045
  325815
GH5
  1306313
  604880
  668650
  1176970
  1524978
  1476658
  1171864
  367534
  1521018
  1395523
  1343662
  1307484
  770101
  1247596
  1293992
  1366861
  1555621
  1253610
  1379524
  1230090
  1272464
  1373900
  1293487
  1374691
  1117171
  1518651
  1272461
  321173
GH6
  1378168
  1243681
  1516675
  1084185
  1253480
  1029757
  1377499
  1194863
  1435418
GH7
  1385800
  1561955
  1487792
  224036
  1476523
GH7+CBM1
  1502474
  1541355
GH9
  1258601
GH10
  119634
  1424816
  1145012
  124863
  454179
  1445085
GH11
  1088658
  1482467
  371966
  1104928
  1097849
  1370929
  1385952
  1222281
  1223646
  1401154
  1426570
  1431591
  1149365
  1479127
  372150
  1223648
  1227897
  1117149
  1373970
  1189698
  1103451
  1100401
  1479147
GH11+CBM1
  1431590
  1241027
  1450118
  1431593
GH12
  1428944
  1415811
GH13
  28780
  1489360
  1421378
  1300932
GH13+GH133
  1254944
GH13+GT5
  1554594
GH15
  1427882
GH15+CBM20
  1370686
GH16
  610897
  532190
  1124629
  1182150
  1420808
  1197143
  1179208
  1099734
  581688
  1505930
  1386783
  837778
  1259531
  1182691
  1368894
  1267954
  1250543
  315755
  17780
  1136117
  1246107
  1305984
  1373622
  1267960
  1097382
  1530576
  667446
  1435952
  1228447
  1387082
  1424310
  89875
  1220549
  1415952
  1560554
GH17
  1439204
  1103053
  1246703
  1456707
  227945
  1554355
  1222110
  1407353
  1319339
  1368841
GH18
  1390089
  1437707
  1102648
  47298
  1369060
  1261359
  1233327
  1535295
  1116382
  565153
  1115307
  1559595
GH18+CBM5
  542859
GH18+CBM5+CBM5
  338429
GH20
  1264259
  1097198
GH23
  1558271
GH24
  1485402
  1268378
  1268300
  1102692
  361036
  1185370
  1219824
  1538996
  1489795
  1268362
  1401058
  1563134
  1384917
  1386198
GH25
  1525455
  1137139
  823046
GH27
  1279679
GH28
  821930
  1379115
GH30
  1372278
  1227107
  829975
  1370441
  1535610
  829965
  1372042
GH31
  1385261
  1286058
  1569581
GH35
  1562520
  1427032
GH37
  1261947
  1264296
GH38
  1184848
GH43
  1253937
  1267920
  1380020
  411529
  1561572
  1385962
  1253930
  1449590
GH43+CBM35
  1555402
GH43+CBM6+CBM1
  1366527
GH43+CBMnc
  1371757
GH44
  15555
  15524
GH45
  1217918
GH47
  1300989
  1257626
  1575485
  1507342
  1235264
  1541540
  748113
  1442764
  1431999
  1121383
  1381052
  1418944
  215394
  1113422
  1140014
  170302
  1411443
  1471278
  170504
  1507312
  1341935
  1146505
GH51
  1516552
  1221813
  1526317
  1374626
  1111329
  1426010
  729394
GH53
  4006
GH55
  1274758
GH62
  1525473
  1499334
  1388865
  1111126
  1270589
  1524541
  1389732
  1433446
GH62+CBM1
  1558705
  1525488
  1421622
GH63
  1554882
GH71
  1508915
  1337679
  1371123
  826878
  1183922
GH72+CBM43
  1177426
GH74
  649198
GH79
  1384741
  1369145
  1184746
  1277653
  1456021
GH85
  1376593
  1376597
GH88
  36628
GH92
  1569433
  1287255
  1437375
  675696
  1196561
  1316036
GH93
  1095525
  1369468
GH105
  1432495
  1245863
  1185259
GH114
  1287753
  1190403
  1401663
  409530
  1224316
GH115
  1397147
  1438250
  1261570
  1528898
GH125
  1258488
GH128
  1163880
  310116
  1097086
  1316422
  1180993
GH131+CBM1
  1483088
  1370619
  1427219
GH142
  1387763
GH152
  1295928
  1431423
  1228949
  1100532
  526567
GH154
  1222402
GH195
  1373936
GHnc
  1159118
  732888
  768892
  1389640
  1261541
  639105
  1536843
  581901
GT1
  1088848
  1424923
  1090380
  1367188
GT2
  1386136
  1151236
  1427904
  1253761
  605840
  1385030
  216054
  1376401
  236200
  1452215
  1252962
  560082
  1259683
  1383796
  1531748
  1137881
GT3
  1182394
GT4
  1373139
  1294098
  1371568
  1264280
  1122154
  1554966
GT8
  328353
  1280274
  1404251
  1138319
GT15
  1247514
  1569692
  1301028
  1247623
  1505084
  507063
  1568630
GT20
  1386036
  1127333
  1262042
  1296326
GT21
  316022
GT22
  1136023
  1088595
  723723
  1090631
GT24
  1372357
  1231762
GT31
  333719
GT32
  1258717
GT33
  1367657
GT35
  1351355
  1331944
GT39
  1437261
  1179281
  1450153
GT48
  1271283
  1394184
GT49
  1143160
GT50
  1246739
GT57
  1370298
  562990
GT58
  1381618
GT59
  1252182
GT66
  1253645
GT69
  1391552
  1199872
  1185183
  1316412
  1189904
  1331246
  1194776
  754521
GT76
  1383793
GT90
  1483555
  1391399
  1111031
  1389721
  1432400
  1368341
  1387702
GTnc
  1280270
  1373623
  1505932
  459416
  1226062
  1374086
  1228446
  252565
PL1
  883977
  1540361
  1502370
PL3
  718505
  1218270
PL4
  1375152
  203706
  1397845
PL8
  1178197
PL9
  1436356
  1374845
  693180
  1436355
PL14
  835806
  1089644
  1089722
  1089281
  1095664
PL35
  1437283
  1250862
  1379109
PL38
  1433780
  1486869
PL42
  1440404
  1376770
  1376162
CE1+CBM1
  1421209
  1182652
  1421210
  666853
CE3
  1427037
CE4
  471258
  1329313
  1218445
  1140062
  1435413
  1525908
  1094167
  1293423
  726025
  1090129
  829482
  1573776
  1096560
  1270419
  1183355
  1088206
  738736
  1218115
CE5
  1220586
  1224108
  1471900
  1417011
CE8
  533891
CE9
  648314
CE12
  1266728
  1417774
CE15
  1573910
  1559821
  1380606
  1430450
  1228962
  1504998
  1386082
  1236425
  1373388
  1377247
  1386081
  1528499
  1061648
  1231439
CE15+CBM1
  1373279
CE15+CE15
  1559822
CE15+CE15+CE15
  717400
CE16
  1437875
  1373609
CEnc
  828502
  94336
  18604
CEnc+CBM1
  1184824
  1098519
CEnc+CBM1+CBM1+CBM1+CBM1+CBM1
  1559675
AA1
  1198337
  744923
  1526856
  1231275
  1388884
  1422194
  1131638
  1406593
  1437400
  1115453
  1129171
  1437858
  1468664
  779831
  1215962
  1315159
  1131629
  1437860
  779801
  1569742
AA2
  1373440
  1315925
  1287368
AA3
  1373897
  228015
  1149117
  1461068
  1226883
  1390699
  828898
  1507825
  1432412
  1432376
  1376788
  1198967
  1521894
  1565911
  592338
  1293565
  1266992
  1336498
  828141
  1297371
  829049
  754273
  1406874
  1444663
  1370456
  1508712
  1193418
  1432404
  1297301
  1295870
  106002
  57617
  1267029
  1409386
  1300189
  1226870
  1405368
  1525728
  1323740
  1373389
  105934
  1403426
  1377323
  539960
  1219375
  1471576
  1184837
  1521888
  1403434
  1559648
  1373606
AA5
  1528717
  1287020
  1373261
  1378028
  1109519
  1381191
  1431602
  1287245
AA6
  1278991
  1092039
  1222412
AA7
  1337295
  1337340
AA8+AA12
  1302092
AA8+AA12+CBM1
  1404253
AA8+AA3
  1109543
AA8+AA8
  604146
AA9
  1563369
  1437700
  1375387
  1437678
  1100148
  1253064
  1170568
  1103511
  856950
  1226503
  1159343
  1241064
  1207415
  1100205
  1186076
  1347639
  1375304
  1226504
  1034571
  1241473
  1459642
  1434929
  1095947
  1286590
  1291080
  1417298
  1562214
  47329
  733316
  856953
  94155
  1159142
  1034497
  742348
  1198255
  1099068
  345478
  1209897
  1372229
  1159613
  1367240
  1186063
  1298665
  89637
  1515086
  1198667
  1358515
  1316691
AA9+CBM1
  1224138
  382556
  1528056
  1366315
  740189
  1177029
  1222119
  1370011
  856875
  1224141
  1426381
AA12
  1374051
AA12+CBM1
  1348701
  1566904
  605120
AA14
  1249801
  230509
  1097544
  322486
  1231144
CBM1
  601539
  1527827
  1437008
  282788
  1437873
  58222
  645208
  1535506
  54849
  1423001
  250339
  372070
  1369747
  846432
  1291189
  1252146
  1423638
  190458
  1157466
  1418179
  1423000
  255388
  1559045
  1375477
CBM1+CBM1
  1225164
  1291186
CBM1+CE1
  675430
  190453
CBM1+CE15
  557257
CBM1+CE3
  50448
  1559202
  1437761
CBM1+CE4
  1376196
CBM1+GH10
  1556651
  1415836
  1538605
  1437301
  1556650
CBM1+GH16
  1280519
  1267465
CBM1+GH28
  1375217
CBM1+GH43+CBM91
  1387327
CBM1+GH5
  225314
  646494
CBM1+GH6
  16759
CBM1+GH62
  1424158
CBM12
  1260578
  1096123
CBM13
  1527210
  1189955
  1537985
  1285754
  1453537
  1401360
  1221824
  1222991
  1572494
  1343754
  1442166
  1353562
  1223962
  1578101
  350523
  204051
  1045328
  1135068
  128869
  1428684
  1563310
  1285687
  1307536
  1209798
  1413423
  1406456
  1343751
  1120620
  1356735
  1285741
  1483682
  1229973
  1039293
  1356767
  1106618
  1378227
  1564205
  851367
  1578121
  1241365
  1043676
  1423292
  1437090
  1484087
  1401964
  1230638
  1205428
  1566329
  1285780
  1428683
  1127036
  1489950
  1133846
  1578490
  1054838
  1307527
  1442170
  1055450
  51077
  1579792
  1307550
  1473277
  1285906
  1356775
  1400631
  1221833
  1328704
  1338194
  1435424
  1343684
  1572495
  1285733
  1405206
  1266766
  1356757
  1202204
  1343721
  1429629
  1453536
  1343737
  1027622
  1354880
  1493129
  1323991
  1408990
  1201692
  1312751
  1048405
  1563323
  1120686
  1120677
  1289280
  1572516
  1467613
  293047
  1289195
  1537982
  1310052
  1483701
  1116877
  1099897
  381413
  1574559
CBM13+CBM13
  1120710
  1202208
  1124886
  1106648
  1484057
CBM18+GH16
  1245381
CBM18+GH18
  206751
CBM21
  1438886
  1367211
  1423771
CBM21+GH13
  667778
  1182702
  1218001
CBM48
  1557495
CBM48+GH13
  1094398
CBM50
  305852
  1520288
CBM50+CBM50
  525822
  1437281
  1129908
CBM67
  1323652
  1202793
CBMnc
  1323814

Together, these records describe Coprinus sp. MPI-PUGE-AT-0042 v1.0 (Copph3).